Selenocysteinyl-tRNA(Sec) biosynthesis in Geodermatophilus sabuli

Class: Aminoacyl-tRNA biosynthesis. Proteins placed by automatic annotation (unreviewed entries).

Sub-pathway: L-seryl-tRNA(Sec) from L-serine and tRNA(Sec)
Step 1 of 1: serine--tRNA ligase (EC 6.1.1.11). Genes: serS (SAMN06893097_112133, A0A285EIM1)
  tRNA(Ser) + L-serine + ATP = L-seryl-tRNA(Ser) + AMP + diphosphate + H(+) [RHEA:12292]
  tRNA(Sec) + L-serine + ATP = L-seryl-tRNA(Sec) + AMP + diphosphate + H(+) [RHEA:42580]
Step 1 of 1: serine--tRNA ligase (EC 6.1.1.11). Genes: serS (GCU56_13995, A0A7K3W258)
  tRNA(Sec) + L-serine + ATP = L-seryl-tRNA(Sec) + AMP + diphosphate + H(+) [RHEA:42580]
  tRNA(Ser) + L-serine + ATP = L-seryl-tRNA(Ser) + AMP + diphosphate + H(+) [RHEA:12292]

Sub-pathway: selenocysteinyl-tRNA(Sec) from L-seryl-tRNA(Sec) (bacterial route)
Step 1 of 1: L-seryl-tRNA(Sec) selenium transferase (EC 2.9.1.1). Genes: selA (SAMN06893097_101337, A0A285E8Z6), selA (GCU56_20790, A0A7K3W8T3)
  L-seryl-tRNA(Sec) + selenophosphate + H(+) = L-selenocysteinyl-tRNA(Sec) + phosphate [RHEA:22728]
